Organism: Probosciger aterrimus. Proteins placed by automatic annotation (unreviewed entries).

Sub-pathway: D-glyceraldehyde 3-phosphate and beta-D-fructose 6-phosphate from D-ribose 5-phosphate and D-xylulose 5-phosphate (non-oxidative stage)
Step 2 of 3: transaldolase (EC 2.2.1.2). Genes: Taldo1 (PROATE_R09534, A0A7K5FWB3)
  D-sedoheptulose 7-phosphate + D-glyceraldehyde 3-phosphate = D-erythrose 4-phosphate + beta-D-fructose 6-phosphate [RHEA:17053]

Sub-pathway: D-ribulose 5-phosphate from D-glucose 6-phosphate (oxidative stage)
Step 2 of 3: 6-phosphogluconolactonase (EC 3.1.1.31). Genes: Pgls_0 (PROATE_R07670, A0A7K5FJ15)
  6-phospho-D-glucono-1,5-lactone + H2O = 6-phospho-D-gluconate + H(+) [RHEA:12556]
Step 3 of 3: phosphogluconate dehydrogenase (NADP(+)-dependent, decarboxylating) (EC 1.1.1.44). Genes: Pgd (PROATE_R01551, A0A7K5F1A6)
  6-phospho-D-gluconate + NADP(+) = D-ribulose 5-phosphate + CO2 + NADPH [RHEA:10116]

Not placed at a step:
Other members. Genes: Rpia (PROATE_R01378, A0A7K5FXQ5)

Pathway: pentose phosphate pathway (carbohydrate degradation) in Probosciger aterrimus.
